Target: Itsn2
Organism: Mus musculus (translated from human by orthology)
Identifier: A0A1W2P7G8

Regulation collected from pathway and interaction resources:
Egfr (Epidermal growth factor receptor) acts on Itsn2 [BEL-Large-Corpus, HINT, IntAct, Lit-BM-17; PMID 24658140, 25402006, 31980649, 15951569]
Binding partners, no direction known: Bccip [HPRD, SPIKE; PMID 16169070]; Eps15l1 [HINT, Lit-BM-17; PMID 32203420, 33961781, 35271311, 20697350, 22558309]; Faslg [HINT, Lit-BM-17, SPIKE; PMID 19807924, 22558309]; Map4k3 [SPIKE; PMID 20936779]; Megf10 [HPRD, SPIKE; PMID 12421765, 17145710]; Ptn [HPRD, SPIKE; PMID 16169070, 16713569]; Sema6a [HPRD, SPIKE; PMID 12421765, 17145710]; Sos1 [Lit-BM-17, SPIKE; PMID 20936779, 22558309]; Synj2 [HPRD, Lit-BM-17, SPIKE; PMID 12421765, 22558309, 17145710]; Tbl3 [HPRD, SPIKE; PMID 16169070]; Was [HINT, HPRD, Lit-BM-17; PMID 11748279, 22558309]